DNA damage response > homologous recombination repair (HR) > Smc5-Smc6 complex > NSE2-SMC5-SMC6 subcomplex
Helianthus annuus, MapMan bin assignment (PLAZA 5.0)

Identifier: 14.3.6.1
Parent bin: DNA damage response > homologous recombination repair (HR) > Smc5-Smc6 complex
Child terms with annotated genes: DNA damage response > homologous recombination repair (HR) > Smc5-Smc6 complex > NSE2-SMC5-SMC6 subcomplex > component SMC5 (1); DNA damage response > homologous recombination repair (HR) > Smc5-Smc6 complex > NSE2-SMC5-SMC6 subcomplex > component SMC6 (1); DNA damage response > homologous recombination repair (HR) > Smc5-Smc6 complex > NSE2-SMC5-SMC6 subcomplex > SUMO-ligase component HYP2/NSE2 (1)

DNA damage response > homologous recombination repair (HR) > Smc5-Smc6 complex > NSE2-SMC5-SMC6 subcomplex > component SMC5 (1):
- HanXRQChr01g0007751

DNA damage response > homologous recombination repair (HR) > Smc5-Smc6 complex > NSE2-SMC5-SMC6 subcomplex > component SMC6 (1):
HanXRQChr01g0028141

DNA damage response > homologous recombination repair (HR) > Smc5-Smc6 complex > NSE2-SMC5-SMC6 subcomplex > SUMO-ligase component HYP2/NSE2 (1):
- HanXRQChr10g0302511
